One subsystem of EMBL GEMs Legionella drozanskii LLAP 1 ATCC 700990, a genome-scale metabolic model of Legionella drozanskii LLAP 1 ATCC 700990: 56 reactions and 38 genes.
The model file names no subsystems; reactions are grouped by the subsystem or pathway that their identifiers have in BiGG, VMH, KEGG or MetaCyc, so a group may be only a fragment of its pathway.

reaction | equation | compartment | EC | gene rule | PMID
2 Phosphoglycolate transport inout via proton symport | H+ [extracellular space] + 2-Phosphoglycolate [extracellular space] ⇌ 2-Phosphoglycolate [cytosol] + H+ [cytosol] | several | - | - | -
6 Phospho D gluconate transport inout via proton symport | H+ [extracellular space] + 6-Phospho-D-gluconate [extracellular space] ⇌ 6-Phospho-D-gluconate [cytosol] + H+ [cytosol] | several | - | - | -
Acetoin transport via ABC system | ATP [cytosol] + H2O [cytosol] + R Acetoin [extracellular space] → ADP [cytosol] + H+ [cytosol] + Phosphate [cytosol] + R Acetoin [cytosol] | several | - | - | -
L-arabinose transport via proton symport | L-Arabinose [extracellular space] + H+ [extracellular space] ⇌ L-Arabinose [cytosol] + H+ [cytosol] | several | - | WP_058495657.1 | -
Beta Alanine transport in via proton symport | Beta-Alanine [extracellular space] + H+ [extracellular space] → Beta-Alanine [cytosol] + H+ [cytosol] | several | - | - | -
Calcium efflux  via ABC system | ATP [cytosol] + Calcium [cytosol] + H2O [cytosol] → ADP [cytosol] + H+ [cytosol] + Phosphate [cytosol] + Calcium [extracellular space] | several | 3.6.3, 3.6.3.8 | WP_058495649.1 | -
Cadmium transport out via ABC system | ATP [cytosol] + Cadmium [cytosol] + H2O [cytosol] → ADP [cytosol] + H+ [cytosol] + Phosphate [cytosol] + Cadmium [extracellular space] | several | 3.6.3.46 | WP_058494966.1 | -
Cadminum transport out via antiport | Cadmium [cytosol] + H+ [extracellular space] + Potassium [extracellular space] → H+ [cytosol] + Potassium [cytosol] + Cadmium [extracellular space] | several | - | WP_058495293.1 | -
Choline transport via ABC system | ATP [cytosol] + H2O [cytosol] + Choline [extracellular space] → ADP [cytosol] + Choline [cytosol] + H+ [cytosol] + Phosphate [cytosol] | several | - | WP_058495416.1 and WP_058496071.1 | -
Choline sulfate transport in via ABC system | ATP [cytosol] + H2O [cytosol] + Choline sulfate [extracellular space] → ADP [cytosol] + H+ [cytosol] + Phosphate [cytosol] + Choline sulfate [cytosol] | several | - | - | -
COAt | CoA [extracellular space] ⇌ CoA [cytosol] | several | - | - | -
L-carnitine transport via ABC system | ATP [cytosol] + H2O [cytosol] + L-Carnitine [extracellular space] → ADP [cytosol] + L-Carnitine [cytosol] + H+ [cytosol] + Phosphate [cytosol] | several | - | WP_058495416.1 and WP_058496071.1 | -
Copper export via ATPase | ATP [cytosol] + Cu2+ [cytosol] + H2O [cytosol] → ADP [cytosol] + H+ [cytosol] + Phosphate [cytosol] + Cu2+ [extracellular space] | several | 3.6.3.4 | WP_058496729.1 | -
Diacetyl transport out via proton antiport | H+ [extracellular space] + Diacetyl [cytosol] → H+ [cytosol] + Diacetyl [extracellular space] | several | - | - | -
Fructose 6 phosphate transport via phosphate antiport | 2 Phosphate [cytosol] + D-Fructose 6-phosphate [extracellular space] → D-Fructose 6-phosphate [cytosol] + 2 Phosphate [extracellular space] | several | - | - | -
Iron (II) transport via ABC system | ATP [cytosol] + H2O [cytosol] + Fe2+ [extracellular space] → ADP [cytosol] + Fe2+ [cytosol] + H+ [cytosol] + Phosphate [cytosol] | several | - | WP_058495837.1 | -
D-fructose transport via PEP:Pyr PTS | Phosphoenolpyruvate [cytosol] + D-Fructose [extracellular space] → D-Fructose 1-phosphate [cytosol] + Pyruvate [cytosol] | several | - | WP_058496708.1 | -
Fumarate reversible transport via symport | Fumarate [extracellular space] + H+ [extracellular space] ⇌ Fumarate [cytosol] + H+ [cytosol] | several | - | WP_058497087.1 | -
Glucose 1 phosphate transport via phosphate antiport | 2 Phosphate [cytosol] + D-Glucose 1-phosphate [extracellular space] → D-Glucose 1-phosphate [cytosol] + 2 Phosphate [extracellular space] | several | - | - | -
D galactose transport in via proton symport | D-Galactose [extracellular space] + H+ [extracellular space] → D-Galactose [cytosol] + H+ [cytosol] | several | - | WP_058495657.1 | -
D-galacturonate transport via proton symport, reversible | D-Galacturonate [extracellular space] + H+ [extracellular space] ⇌ D-Galacturonate [cytosol] + H+ [cytosol] | several | - | WP_058495263.1 or WP_058496908.1 | -
D-glucuronate transport via proton symport, reversible | D-Glucuronate [extracellular space] + H+ [extracellular space] ⇌ D-Glucuronate [cytosol] + H+ [cytosol] | several | - | WP_058495263.1 or WP_058496908.1 | -
L glutamate transport via proton symport  reversible | L-Glutamate [extracellular space] + H+ [extracellular space] ⇌ L-Glutamate [cytosol] + H+ [cytosol] | several | - | WP_058496074.1 | -
Na+/glutamate symport | L-Glutamate [extracellular space] + Sodium [extracellular space] → L-Glutamate [cytosol] + Sodium [cytosol] | several | - | WP_058496074.1 | -
Glycine betaine transport via ABC system | ATP [cytosol] + H2O [cytosol] + Glycine betaine [extracellular space] → ADP [cytosol] + Glycine betaine [cytosol] + H+ [cytosol] + Phosphate [cytosol] | several | - | WP_058495416.1 and WP_058496071.1 | -
Glycine betaine transport via proton symport, reversible | Glycine betaine [extracellular space] + H+ [extracellular space] ⇌ Glycine betaine [cytosol] + H+ [cytosol] | several | - | - | -
Sn-Glycerol 3-phosphate transport via ABC system | ATP [cytosol] + H2O [cytosol] + Glycerol 3-phosphate [extracellular space] → ADP [cytosol] + Glycerol 3-phosphate [cytosol] + H+ [cytosol] + Phosphate [cytosol] | several | 3.6.3.20 | WP_058494803.1 and WP_058494804.1 and WP_058494805.1 and WP_058496800.1 | -
L isoleucine reversible transport via proton symport | H+ [extracellular space] + L-Isoleucine [extracellular space] ⇌ H+ [cytosol] + L-Isoleucine [cytosol] | several | - | WP_058495907.1 | -
Potassium ABC transporter | ATP [cytosol] + H2O [cytosol] + Potassium [extracellular space] → ADP [cytosol] + H+ [cytosol] + Potassium [cytosol] + Phosphate [cytosol] | several | 3.6.3.12 | WP_058494464.1 and WP_058494465.1 and WP_058494466.1 | -
L leucine reversible transport via proton symport | H+ [extracellular space] + L-Leucine [extracellular space] ⇌ H+ [cytosol] + L-Leucine [cytosol] | several | - | WP_058495907.1 | -
L lysine transport out via proton antiport reversible | L-Lysine [cytosol] + H+ [extracellular space] → H+ [cytosol] + L-Lysine [extracellular space] | several | - | WP_058494520.1 | -
L malate reversible transport via proton symport | H+ [extracellular space] + L-Malate [extracellular space] ⇌ H+ [cytosol] + L-Malate [cytosol] | several | - | WP_058497087.1 | -
D-mannose transport via PEP:Pyr PTS | Phosphoenolpyruvate [cytosol] + D-Mannose [extracellular space] → D-Mannose 6-phosphate [cytosol] + Pyruvate [cytosol] | several | - | WP_058496708.1 | -
L-methionine transport via ABC system | ATP [cytosol] + H2O [cytosol] + L-Methionine [extracellular space] → ADP [cytosol] + H+ [cytosol] + L-Methionine [cytosol] + Phosphate [cytosol] | several | - | WP_058495501.1 and WP_058495502.1 and WP_065235905.1 | -
Magnesium transport via ABC system | ATP [cytosol] + H2O [cytosol] + Magnesium [extracellular space] → ADP [cytosol] + H+ [cytosol] + Magnesium [cytosol] + Phosphate [cytosol] | several | 3.6.3.2 | WP_058496111.1 | -
Magnesium transport in/out via permease (no H+) | Magnesium [extracellular space] → Magnesium [cytosol] | several | - | WP_058495990.1 | -
Manganese transport in via proton symport | H+ [extracellular space] + Mn2+ [extracellular space] → H+ [cytosol] + Mn2+ [cytosol] | several | - | WP_058494555.1 | -
Sodium proton antiporter (H:NA is 2) | Sodium [cytosol] + 2 H+ [extracellular space] → 2 H+ [cytosol] + Sodium [extracellular space] | several | - | WP_058495276.1 | -
Nickel transport via ABC system | ATP [cytosol] + H2O [cytosol] + Nickel [extracellular space] → ADP [cytosol] + H+ [cytosol] + Nickel [cytosol] + Phosphate [cytosol] | several | 3.6.3.24 | WP_058497198.1 | -
O-antigen unit (O5) translocase | H+ [periplasm] + Undecaprenyl diphosphate galactose-rhamnose-mannose-abequose-acetyl [cytosol] → H+ [cytosol] + Undecaprenyl diphosphate galactose-rhamnose-mannose-abequose-acetyl [periplasm] | several | - | - | -
O-antigen unit (O5) translocase | Undecaprenyl diphosphate galactose-rhamnose-mannose-abequose-acetyl [periplasm] → Undecaprenyl diphosphate galactose-rhamnose-mannose-abequose-acetyl [extracellular space] | several | - | - | -
Octadecanoate transport via proton symport | H+ [periplasm] + Octadecanoate (n-C18:0) [periplasm] → H+ [cytosol] + Octadecanoate (n-C18:0) [cytosol] | several | - | WP_058496571.1 | -
Octadecenoate transport via proton symport | H+ [periplasm] + Octadecenoate (n-C18:1) [periplasm] → H+ [cytosol] + Octadecenoate (n-C18:1) [cytosol] | several | - | WP_058496571.1 | -
L-proline transport via ABC system | ATP [cytosol] + H2O [cytosol] + L-Proline [extracellular space] → ADP [cytosol] + H+ [cytosol] + Phosphate [cytosol] + L-Proline [cytosol] | several | - | WP_058495416.1 and WP_058496071.1 | -
O Phospho L serine transport in via proton symport | H+ [extracellular space] + O-Phospho-L-serine [extracellular space] ⇌ H+ [cytosol] + O-Phospho-L-serine [cytosol] | several | - | - | -
Putrescine transport via ABC system | ATP [cytosol] + H2O [cytosol] + Putrescine [extracellular space] → ADP [cytosol] + H+ [cytosol] + Phosphate [cytosol] + Putrescine [cytosol] | several | 3.6.3.31 | WP_058497399.1 and WP_058497400.1 and WP_058497401.1 and WP_058497402.1 | -
Agmatine/putrescine antiporter (periplasm) | Putrescine [cytosol] + Agmatine [periplasm] ⇌ Agmatine [cytosol] + Putrescine [periplasm] | several | - | - | -
L serine reversible transport via proton symport | H+ [extracellular space] + L-Serine [extracellular space] ⇌ H+ [cytosol] + L-Serine [cytosol] | several | - | WP_058494753.1 | -
Sulfate transport in via proton symport | H+ [extracellular space] + Sulfate [extracellular space] → H+ [cytosol] + Sulfate [cytosol] | several | - | WP_058495169.1 | -
Spermidine transport via ABC system | ATP [cytosol] + H2O [cytosol] + Spermidine [extracellular space] → ADP [cytosol] + H+ [cytosol] + Phosphate [cytosol] + Spermidine [cytosol] | several | 3.6.3.31 | WP_058497399.1 and WP_058497400.1 and WP_058497401.1 and WP_058497402.1 | -
Sulfur diffusion | Sulfur [extracellular space] ⇌ Sulfur [cytosol] | several | - | none (spontaneous) | -
Trehalose transport via PEP:Pyr PTS | Phosphoenolpyruvate [cytosol] + Trehalose [extracellular space] → Pyruvate [cytosol] + Alpha,alpha'-Trehalose 6-phosphate [cytosol] | several | 2.7.1.69 | - | -
L tyrosine reversible transport via proton symport | H+ [extracellular space] + L-Tyrosine [extracellular space] ⇌ H+ [cytosol] + L-Tyrosine [cytosol] | several | - | WP_058495180.1 | -
L valine reversible transport via proton symport | H+ [extracellular space] + L-Valine [extracellular space] ⇌ H+ [cytosol] + L-Valine [cytosol] | several | - | WP_058495907.1 | -
Zinc transport out via antiport | Zinc [cytosol] + H+ [extracellular space] + Potassium [extracellular space] → H+ [cytosol] + Potassium [cytosol] + Zinc [extracellular space] | several | - | WP_058495293.1 | -
Zinc transport via ABC system | ATP [cytosol] + H2O [cytosol] + Zinc [extracellular space] → ADP [cytosol] + H+ [cytosol] + Phosphate [cytosol] + Zinc [cytosol] | several | 3.6.3.5 | - | -

Subsystem: Transport